# Cytoskeleton organisation > microfilament network > actin polymerisation > Arp2/3 actin polymerization initiation complex > component ArpC5

Organism: Elaeis guineensis
Source: MapMan bin assignment (PLAZA 5.0)

Genes assigned to this bin (1):
- p5.00_sc00023_p0108

Identifier: 20.2.2.1.7
Parent bin: Cytoskeleton organisation > microfilament network > actin polymerisation > Arp2/3 actin polymerization initiation complex
